# Homologous recombination - Formosa bonchosmolovskayae
KEGG pathway fbh03440
Organism: Formosa bonchosmolovskayae (Prokaryotes > Bacteria > Bacteroidota > Formosa)
The steps and any description are KEGG's general ones. This genome's genes are matched to them by orthology.
Only part of this genome's gene assignments is listed here.
Class: Genetic Information Processing > Replication and repair

Homologous recombination (HR) is essential for the accurate repair of DNA double-strand breaks (DSBs), potentially lethal lesions. HR takes place in the late S-G2 phase of the cell cycle and involves the generation of a single-stranded region of DNA, followed by strand invasion, formation of a Holliday junction, DNA synthesis using the intact strand as a template, branch migration and resolution. It is investigated that RecA/Rad51 family proteins play a central role. The breast cancer susceptibility protein Brca2 and the RecQ helicase BLM (Bloom syndrome mutated) are tumor suppressors that maintain genome integrity, at least in part, through HR.

[Genes]
* ruvC (ACKC83_06875): crossover junction endodeoxyribonuclease RuvC [K01159; EC 3.1.21.10]
* dnaN (ACKC83_16845): DNA polymerase III subunit beta [K02338; EC 2.7.7.7]
* recA (ACKC83_05350): recombination protein RecA [K03553]
